L-phenylalanine biosynthesis in Actinomadura luteofluorescens

Class: Amino-acid biosynthesis. Proteins placed by automatic annotation (unreviewed entries).

Sub-pathway: phenylpyruvate from prephenate
Step 1 of 1: prephenate dehydratase (EC 4.2.1.51). Genes: BJY14_004105 (A0A7Y9EI48)
  prephenate + H(+) = 3-phenylpyruvate + CO2 + H2O [RHEA:21648]
